Isopentenyl diphosphate biosynthesis via DXP pathway in Streptomyces formicae

Class: Isoprenoid biosynthesis. Proteins placed by automatic annotation (unreviewed entries).

Sub-pathway: isopentenyl diphosphate from 1-deoxy-D-xylulose 5-phosphate
Step 1 of 6: 1-deoxy-D-xylulose-5-phosphate reductoisomerase (EC 1.1.1.267). Genes: dxr (KY5_5839, A0A291QH61)
  2-C-methyl-D-erythritol 4-phosphate + NADP(+) = 1-deoxy-D-xylulose 5-phosphate + NADPH + H(+) [RHEA:13717]
Step 2 of 6: 2-C-methyl-D-erythritol 4-phosphate cytidylyltransferase (EC 2.7.7.60). Genes: ispD (KY5_3733c, A0A291QAN3)
  2-C-methyl-D-erythritol 4-phosphate + CTP + H(+) = 4-CDP-2-C-methyl-D-erythritol + diphosphate [RHEA:13429]
Step 3 of 6: 4-(cytidine 5'-diphospho)-2-C-methyl-D-erythritol kinase (EC 2.7.1.148). Genes: ispE (KY5_3349c, A0A291QA46)
  4-CDP-2-C-methyl-D-erythritol + ATP = 4-CDP-2-C-methyl-D-erythritol 2-phosphate + ADP + H(+) [RHEA:18437]
Step 4 of 6: 2-C-methyl-D-erythritol 2,4-cyclodiphosphate synthase (EC 4.6.1.12). Genes: ispF (KY5_3732c, A0A291QAC2)
  4-CDP-2-C-methyl-D-erythritol 2-phosphate = 2-C-methyl-D-erythritol 2,4-cyclic diphosphate + CMP [RHEA:23864]
Step 5 of 6: (E)-4-hydroxy-3-methylbut-2-enyl-diphosphate synthase (flavodoxin) (EC 1.17.7.3). Genes: ispG (KY5_5841, A0A291QGM1), ispG (KY5_7140, A0A291QKR2)
  (2E)-4-hydroxy-3-methylbut-2-enyl diphosphate + oxidized [flavodoxin] + H2O + 2 H(+) = 2-C-methyl-D-erythritol 2,4-cyclic diphosphate + reduced [flavodoxin] [RHEA:43604]
Step 6 of 6: 4-hydroxy-3-methylbut-2-enyl diphosphate reductase (EC 1.17.7.4). Genes: ispH (KY5_5179, A0A291QFA2)
  dimethylallyl diphosphate + 2 oxidized [2Fe-2S]-[ferredoxin] + H2O = (2E)-4-hydroxy-3-methylbut-2-enyl diphosphate + 2 reduced [2Fe-2S]-[ferredoxin] + 2 H(+) [RHEA:24825]
  isopentenyl diphosphate + 2 oxidized [2Fe-2S]-[ferredoxin] + H2O = (2E)-4-hydroxy-3-methylbut-2-enyl diphosphate + 2 reduced [2Fe-2S]-[ferredoxin] + 2 H(+) [RHEA:24488]
